Pathway: Peroxisome - Thermodesulfobacterium geofontis
KEGG pathway top04146
Organism: Thermodesulfobacterium geofontis (Prokaryotes > Bacteria > Thermodesulfobacteriota > Thermodesulfobacterium)
Projected from a reference pathway through KEGG orthologs, so not all of it need apply to this organism.
Class: Cellular Processes > Transport and catabolism

## Genes
* TOPB45_1300: o-succinylbenzoate--CoA ligase [K01897; EC 6.2.1.3]
* TOPB45_1434: isocitrate dehydrogenase, NADP-dependent [K00031; EC 1.1.1.42]
* TOPB45_1521: Manganese/iron superoxide dismutase [K04564; EC 1.15.1.1]
